Target: Lrit2
Organism: Mus musculus (translated from human by orthology)
Evidence: text mining, prediction, high-throughput screens or automatic expansion of pathway diagrams; not curated as such by hand
Identifier: Q6PFC5
Protein name: Leucine-rich repeat, immunoglobulin-like domain and transmembrane domain-containing protein 2

Text-mined or predicted regulation:
- Transcription factors without a cited paper, each regulates transcription of Lrit2: Egr1 [PAZAR, DoRothEA confidence D]